Organism: Amborella trichopoda
Source: AmborellaCyc enzyme list, placed on PMN pathways by enzyme name (computationally predicted pathway/genome database)

Reaction steps:
1. H2O + L-arginine => urea + L-ornithine (EC 3.5.3.1)
   enzyme: arginase, encoded by V1.0_SCAFFOLD00002.256
2. L-ornithine + H+ => putrescine + CO2 (EC 4.1.1.17)
   enzyme: ornithine decarboxylase, encoded by V1.0_SCAFFOLD00001.154

Genes (2): V1.0_SCAFFOLD00002.256, V1.0_SCAFFOLD00001.154

The pathway described above is: putrescine biosynthesis III

Identifier: PWY-46
Synonyms: ODC pathway
Pathway class: Putrescine Biosynthesis
Part of: superpathway of polyamine biosynthesis II
Linked pathways: putrescine -> spermidine biosynthesis I
Evidence in the reference record: experimental

Summary (from the reference record of this pathway):
General Backround The polyamines (the most common of which are putrescine, spermidine, and spermine) are a group of positively charged organic polycations that are involved in many biological processes, including binding to nucleic acids, stabilizing membranes, and stimulating several enzymes [PMID 3157043, 4873311, 1409623, 2185470]. While it is clear that polyamines are essential for normal cell growth, we still do not fully understand their specific molecular functions in vivo [PMID 3157043]. putrescine and spermidine are found in all life forms, and spermine is found mostly in eukaryotes. putrescine can be formed either directly from L-ornithine by ornithine decarboxylase (ODC) (see putrescine biosynthesis III) or indirectly from L-arginine by arginine decarboxylase (ADC) (see putrescine biosynthesis I and putrescine biosynthesis II). While the ODC pathway was considered the only mammalian pathway for polyamine biosynthesis, recently the presence of the ADC pathway in mammals has been demonstrated [PMID 11804860, 14738999]. In higher plants the presence of both pathways has been known for some time [PMID 11537482]. In bacteria, both pathways are common, and are often found side by side in the same organism [PMID 3157043]. About This Pathway In the ODC pathway putrescine is generated in a single reaction from L-ornithine by the enzyme ornithine decarboxylase. L-ornithine can be decarboxylated into putrescine for two purposes - either anabolically, for the generation of putrescine as a polyamine on its own, or as a precursor of spermidine, or catabolically, as a carbon and nitrogen source. Catabolic L-ornithine degradation is illustrated in the pathway superpathway of ornithine degradation. Enteric bacteria possess two forms of ornithine decarboxylase, a biosynthetic (or constitutive) form (for example, ornithine decarboxylase, biosynthetic), apparently present in all strains of Escherichia coli, and a biodegradative (or inducible) form (for example, ornithine decarboxylase, degradative), which is present in only some strains of Escherichia coli [PMID 3157043, 1939141]. Other organisms, such as Pseudomonas aeruginosa appear to have only a single ornithine decarboxylase, which is regulated in a complex manner to ensure proper expression for both polyamine biosynthesis and catabolism. Biosynthetic ornithine decarboxylase is inhibited by both putrescine and spermidine, and is activated by GTP and other nucleotides [PMID 4370496]. A synthetic compound, difluoromethylornithine, is a very potent mechanism-based (suicide) irreversible inhibitor of most ornithine decarboxylases, which has attracted much attention [PMID 6421528]. Interestingly, the Escherichia coli K-12 enzyme is completely immune to this inhibitor [PMID 6800359]. The formation of putrescine by the catalytic action of ornithine decarboxylase in Saccharomyces cerevisiae has been determined utilizing null mutants of the encoding gene (Δspe1) which are unable to grow but can be rescued by addition of polyamines to the growth medium [PMID 7929015, 7492339]. The regulation of the ornithine decarboxylase activity in yeast has been proposed to occur via an antizyme-like mechanism which controls the degradation of the enzyme [PMID 11535806].
